C5-Branched dibasic acid metabolism - Pseudolysobacter antarcticus
KEGG pathway xbc00660
Organism: Pseudolysobacter antarcticus (Prokaryotes > Bacteria > other Gammaproteobacteria > Pseudolysobacter)
The steps and any description are KEGG's general ones. This genome's genes are matched to them by orthology.
Only part of this genome's gene assignments is listed here.
Class: Metabolism > Carbohydrate metabolism

## Isoleucine biosynthesis, pyruvate => 2-oxobutanoate (module M00535, partly present)
(1) Pyruvate => (R)-2-Methylmalate. Reaction R07399.
(2) (R)-2-Methylmalate <=> 2-Methylmaleate. (R)-2-Methylmalate <=> 2-Methylmaleate + H2O (R03896, EC 4.2.1.35). Catalysed by 3-isopropylmalate/(R)-2-methylmalate dehydratase large subunit: leuC (ELE36_19755); 3-isopropylmalate/(R)-2-methylmalate dehydratase small subunit: leuD (ELE36_19760).
(3) 2-Methylmaleate <=> D-erythro-3-Methylmalate. 2-Methylmaleate + H2O <=> D-erythro-3-Methylmalate (R03898, EC 4.2.1.35). Catalysed by 3-isopropylmalate/(R)-2-methylmalate dehydratase large subunit: leuC; 3-isopropylmalate/(R)-2-methylmalate dehydratase small subunit: leuD.
(4) D-erythro-3-Methylmalate <=> 2-Oxobutanoate. 2-Oxobutanoate + CO2 + NADH + H+ <=> D-erythro-3-Methylmalate + NAD+ (R00994, EC 1.1.1.85). Catalysed by 3-isopropylmalate dehydrogenase: leuB (ELE36_19765).

## Further reactions
  Pyruvate => (S)-2-Acetolactate. (S)-2-Acetolactate + CO2 <=> 2 Pyruvate (R00226, EC 2.2.1.6). Catalysed by acetolactate synthase I/II/III large subunit: ilvB (ELE36_19780); acetolactate synthase I/III small subunit: ilvN (ELE36_19785).
  Itaconate <=> Itaconyl-CoA. ATP + Itaconate + CoA <=> ADP + Orthophosphate + Itaconyl-CoA (R02404, EC 6.2.1.5). Catalysed by succinyl-CoA synthetase alpha subunit: sucD (ELE36_03910); succinyl-CoA synthetase beta subunit: ELE36_03905.
